# OTOA
Organism: Homo sapiens
Evidence: text mining, prediction, high-throughput screens or automatic expansion of pathway diagrams; not curated as such by hand
Identifier: Q7RTW8
Protein name: Otoancorin

Text-mined or predicted regulation:
- Transcription factors without a cited paper, each regulates transcription of OTOA: CEBPA, FOS, STAT1 [PAZAR, DoRothEA confidence D]; CTCF [JASPAR, PAZAR, DoRothEA confidence C]; REST [ENCODE-proximal]

Intercellular roles and location: cell surface, ecm, plasma membrane, secreted, transmembrane